One subsystem of Path2Models BMID000000141901, a genome-scale metabolic model of Cupriavidus pinatubonensis (strain JMP134 / LMG 1197): 18 reactions and 39 genes.
The model assigns no subsystems; reactions are grouped by the KEGG pathway of their KEGG reaction, so a group may be only a fragment of its pathway. Arrows are two-way because the pipeline did not curate directions.

1. Acetyl-CoA:acetyl-CoA C-acetyltransferase, EC 2.3.1.16, 2.3.1.9
   CoA + acetoacetyl-CoA(4-) <=> 2 acetyl-CoA(4-)  (intracellular)
   Genes: Reut_A0138 or Reut_A1348 or Reut_A1353 or Reut_A1407 or Reut_A1565 or Reut_A1572 or Reut_B3611 or Reut_B3829 or Reut_B4152 or Reut_B4561 or Reut_B4565 or Reut_B4738 or Reut_B4787 or Reut_B5587 or Reut_C5943 or Reut_C6062

2. 1-Deoxy-D-xylulose-5-phosphate pyruvate-lyase (carboxylating), EC 2.2.1.7
   H(+) + pyruvate + D-glyceraldehyde 3-phosphate <=> CO(2) + 1-deoxy-D-xylulose 5-phosphate(2-)  (intracellular)
   Genes: Reut_A0882 or MetaCyc_GIW3_888_MONOMER

3. 1-Deoxy-D-xylulose-5-phosphate isomeroreductase, EC 1.1.1.267
   H(+) + NADPH + 1-deoxy-D-xylulose 5-phosphate(2-) <=> 2-C-methyl-D-erythritol 4-phosphate(2-) + NADP(+)  (intracellular)
   Genes: Reut_A1875 or MetaCyc_GIW3_1895_MONOMER

4. CTP: 2-C-Methyl-D-erythritol 4-phosphate cytidylyltransferase, EC 2.7.7.60
   H(+) + diphosphate(3-) + 4-CDP-2-C-methyl-D-erythritol(2-) <=> H(+) + 2-C-methyl-D-erythritol 4-phosphate(2-) + CTP(3-)  (intracellular)
   Genes: Reut_A1361 or MetaCyc_GIW3_1375_MONOMER

5. dimethyallyl diphosphate:NADP+ oxidoreductase, EC 1.17.1.2
   Dimethylallyl diphosphate + H2O + NADP(+) <=> H(+) + NADPH + 1-hydroxy-2-methyl-2-(E)-butenyl 4-diphosphate  (intracellular)
   Genes: Reut_A2730 or Reut_B4898 or MetaCyc_GIW3_4974_MONOMER or MetaCyc_GIW3_2777_MONOMER

6. (E)-4-hydroxy-3-methylbut-2-en-1-yl-diphosphate:oxidized ferredoxin oxidoreductase (hydrating), EC 1.17.7.1
   H(+) + 2-C-methyl-D-erythritol 2,4-cyclic diphosphate(2-) + 2 reduced ferredoxin <=> 2 oxidized ferredoxin + H2O + 1-hydroxy-2-methyl-2-(E)-butenyl 4-diphosphate  (intracellular)
   Genes: Reut_A2086 or MetaCyc_GIW3_2109_MONOMER

7. R08210, EC 1.17.1.2
   Dimethylallyl diphosphate + H2O + NAD(+) <=> H(+) + NADH(2-) + 1-hydroxy-2-methyl-2-(E)-butenyl 4-diphosphate  (intracellular)
   Genes: Reut_A2730 or Reut_B4898

8. isopentenyl-diphosphate:NAD(P)+ oxidoreductase, EC 1.17.1.2
   H2O + NADP(+) + Isopentenyl diphosphate <=> H(+) + NADPH + 1-hydroxy-2-methyl-2-(E)-butenyl 4-diphosphate  (intracellular)
   Genes: Reut_A2730 or Reut_B4898 or MetaCyc_GIW3_4974_MONOMER or MetaCyc_GIW3_2777_MONOMER

9. isopentenyl-diphosphate:NAD+ oxidoreductase, EC 1.17.1.2
   H2O + NAD(+) + Isopentenyl diphosphate <=> H(+) + NADH(2-) + 1-hydroxy-2-methyl-2-(E)-butenyl 4-diphosphate  (intracellular)
   Genes: Reut_A2730 or Reut_B4898

10. ATP:4-(Cytidine 5'-diphospho)-2-C-methyl-D-erythritol 2-phosphotransferase, EC 2.7.1.148
   H(+) + 4-CDP-2-C-methyl-D-erythritol 2-phosphate + ADP <=> 4-CDP-2-C-methyl-D-erythritol(2-) + ATP  (intracellular)
   Genes: Reut_A0343 or MetaCyc_GIW3_345_MONOMER

11. 2-Phospho-4-(cytidine 5'-diphospho)-2-C-methyl-D-erythritol CMP-lyase (cyclizing), EC 4.6.1.12
   4-CDP-2-C-methyl-D-erythritol 2-phosphate <=> 2-C-methyl-D-erythritol 2,4-cyclic diphosphate(2-) + CMP  (intracellular)
   Genes: Reut_A1362 or MetaCyc_GIW3_1376_MONOMER

12. CAAX protease, EC 3.4.22.-, 3.4.24.84
   H2O + S-Farnesyl protein <=> a peptide + Protein C-terminal S-farnesyl-L-cysteine  (intracellular)
   Genes: Reut_A0906

13. Isopentenyl-diphosphate delta3-delta2-isomerase, EC 5.3.3.2
   Dimethylallyl diphosphate <=> Isopentenyl diphosphate  (intracellular)

14. GPPSYN-RXN, EC 2.5.1.1, 2.5.1.10, 2.5.1.29
   Dimethylallyl diphosphate + Isopentenyl diphosphate <=> Geranyl diphosphate + diphosphate(3-)  (intracellular)
   Genes: Reut_A0881

15. Geranyl-diphosphate:isopentenyl-diphosphate geranyltrans-transferase, EC 2.5.1.1, 2.5.1.10, 2.5.1.29
   Geranyl diphosphate + Isopentenyl diphosphate <=> diphosphate(3-) + Farnesyl diphosphate  (intracellular)
   Genes: Reut_A0881 or MetaCyc_GIW3_887_MONOMER

16. (2E,6E)-farnesyl-diphosphate:isopentenyl-diphosphate cistransferase (adding 8 isopentenyl units), EC 2.5.1.31
   Farnesyl diphosphate + 8 Isopentenyl diphosphate <=> 8 diphosphate(3-) + Undecaprenyl diphosphate  (intracellular)
   Genes: Reut_A1877 or MetaCyc_GIW3_1897_MONOMER

17. (2E,6E)-farnesyl-diphosphate:isopentenyl-diphosphate farnesyltranstransferase (adding 5 isopentenyl units), EC 2.5.1.90
   Farnesyl diphosphate + 5 Isopentenyl diphosphate <=> 5 diphosphate(3-) + all-trans-Octaprenyl diphosphate  (intracellular)
   Genes: Reut_A2959

18. (2E,6E)-farnesyl-diphosphate:isopentenyl-diphosphate farnesyltranstransferase (adding 4 isopentenyl units), EC 2.5.1.30
   Farnesyl diphosphate + 4 Isopentenyl diphosphate <=> 4 diphosphate(3-) + all-trans-Heptaprenyl diphosphate  (intracellular)
   Genes: MetaCyc_GIW3_3006_MONOMER

Genes: Reut_A0138, Reut_A1348, Reut_A1353, Reut_A1407, Reut_A1565, Reut_A1572, Reut_B3611, Reut_B3829, Reut_B4152, Reut_B4561, Reut_B4565, Reut_B4738, Reut_B4787, Reut_B5587, Reut_C5943, Reut_C6062, Reut_A0882, MetaCyc_GIW3_888_MONOMER, Reut_A1875, MetaCyc_GIW3_1895_MONOMER, Reut_A1361, MetaCyc_GIW3_1375_MONOMER, Reut_A0343, MetaCyc_GIW3_345_MONOMER, Reut_A1362, MetaCyc_GIW3_1376_MONOMER, Reut_A2086, MetaCyc_GIW3_2109_MONOMER, Reut_A2730, Reut_B4898, MetaCyc_GIW3_4974_MONOMER, MetaCyc_GIW3_2777_MONOMER, Reut_A0881, MetaCyc_GIW3_887_MONOMER, Reut_A1877, MetaCyc_GIW3_1897_MONOMER, Reut_A2959, Reut_A0906, MetaCyc_GIW3_3006_MONOMER

Subsystem: Terpenoid backbone biosynthesis